Organism: Bifidobacterium breve 689b
Source: Bifidobacterium_breve_689b_PGDB PathoLogic 1.0 (computationally predicted pathway/genome database)

Reactions in order:
1. phosphoenolpyruvate + D-erythrose 4-phosphate + H2O => 3-deoxy-D-arabino-heptulosonate 7-phosphate + phosphate (EC 2.5.1.54)
   enzyme: Phospho-2-dehydro-3-deoxyheptonate aldolase, Phe-sensitive, encoded by aroG_2 (KFKCNJGC_01761), aroG_1 (KFKCNJGC_01760)
2. 3-deoxy-D-arabino-heptulosonate 7-phosphate => 3-dehydroquinate + phosphate (EC 4.2.3.4)
   enzyme: 3-dehydroquinate synthase, encoded by aroB (KFKCNJGC_00931)
3. 3-dehydroquinate => H2O + 3-dehydroshikimate (EC 4.2.1.10)
   enzyme: 3-dehydroquinate dehydratase, encoded by aroQ (KFKCNJGC_00932)
4. H+ + 3-dehydroshikimate + NADPH => shikimate + NADP+ (EC 1.1.1.25)
   enzyme: Shikimate dehydrogenase (NADP(+)), encoded by aroE (KFKCNJGC_01022)
5. shikimate + ATP => H+ + shikimate 3-phosphate + ADP (EC 2.7.1.71)
   no enzyme is linked to this step in the database
6. shikimate 3-phosphate + phosphoenolpyruvate => 5-enolpyruvoyl-shikimate 3-phosphate + phosphate (EC 2.5.1.19)
   enzyme: 3-phosphoshikimate 1-carboxyvinyltransferase, encoded by aroA (KFKCNJGC_00801)
7. 5-enolpyruvoyl-shikimate 3-phosphate => phosphate + chorismate (EC 4.2.3.5)
   enzyme: Chorismate synthase, encoded by aroC (KFKCNJGC_00930)
8. chorismate => prephenate (EC 5.4.99.5)
   no enzyme is linked to this step in the database
9. prephenate + NAD+ => 3-(4-hydroxyphenyl)pyruvate + CO2 + NADH (EC 1.3.1.12)
   enzyme: Prephenate dehydrogenase, encoded by tyrA (KFKCNJGC_01258)
10. 3-(4-hydroxyphenyl)pyruvate + L-glutamate <=> L-tyrosine + 2-oxoglutarate (EC 2.6.1.1, 2.6.1.57, 2.6.1.5, 2.6.1.27)
   enzyme: Aspartate aminotransferase, encoded by KFKCNJGC_01798, aspC (KFKCNJGC_01510)
11. chorismate + L-glutamine => H+ + anthranilate + L-glutamate + pyruvate (EC 4.1.3.27)
   enzyme: Anthranilate synthase component 1, encoded by trpE (KFKCNJGC_01130)
   enzyme: Anthranilate synthase component 2, encoded by trpG (KFKCNJGC_00054)
12. anthranilate + 5-phospho-α-D-ribose 1-diphosphate => N-(5-phosphoribosyl)-anthranilate + diphosphate (EC 2.4.2.18)
   enzyme: Anthranilate phosphoribosyltransferase, encoded by trpD (KFKCNJGC_01225)
13. N-(5-phosphoribosyl)-anthranilate => 1-(2-carboxyphenylamino)-1-deoxy-D-ribulose 5-phosphate (EC 5.3.1.24)
   enzyme: N-(5'-phosphoribosyl)anthranilate isomerase, encoded by trpF (KFKCNJGC_01466)
14. H+ + 1-(2-carboxyphenylamino)-1-deoxy-D-ribulose 5-phosphate => (1S,2R)-1-C-(indol-3-yl)glycerol 3-phosphate + CO2 + H2O (EC 4.1.1.48)
   no enzyme is linked to this step in the database
15. (1S,2R)-1-C-(indol-3-yl)glycerol 3-phosphate => indole + D-glyceraldehyde 3-phosphate (EC 4.1.2.8)
   part of the overall reaction (1S,2R)-1-C-(indol-3-yl)glycerol 3-phosphate + L-serine => L-tryptophan + H2O + D-glyceraldehyde 3-phosphate
   enzyme: Tryptophan synthase beta chain, encoded by trpB (KFKCNJGC_01083)
   enzyme: Tryptophan synthase alpha chain, encoded by trpA (KFKCNJGC_01082)
16. L-serine + indole => L-tryptophan + H2O (EC 4.2.1.122)
   part of the overall reaction (1S,2R)-1-C-(indol-3-yl)glycerol 3-phosphate + L-serine => L-tryptophan + H2O + D-glyceraldehyde 3-phosphate
   enzyme: Tryptophan synthase beta chain, encoded by trpB (KFKCNJGC_01083)
   enzyme: Tryptophan synthase alpha chain, encoded by trpA (KFKCNJGC_01082)
17. H+ + prephenate => 3-phenyl-2-oxopropanoate + H2O + CO2 (EC 4.2.1.51)
   enzyme: Prephenate dehydratase, encoded by pheA (KFKCNJGC_01259)
   follows step 8
18. 3-phenyl-2-oxopropanoate + L-glutamate <=> L-phenylalanine + 2-oxoglutarate (EC 2.6.1.1, 2.6.1.57, 2.6.1.27)
   enzyme: Aspartate aminotransferase, encoded by KFKCNJGC_01798, aspC (KFKCNJGC_01510)

Genes (17): aroG_2, aroG_1, aroB, aroQ, aroE, aroA, aroC, tyrA, KFKCNJGC_01798, aspC, trpE, trpG, trpD, trpF, trpB, trpA, pheA

The pathway described above is: superpathway of aromatic amino acid biosynthesis

Identifier: COMPLETE-ARO-PWY
Synonyms: superpathway of L-phenylalanine, L-tyrosine, and L-tryptophan biosynthesis
Pathway class: Amino Acid Biosynthesis
Sub-pathways: L-tryptophan biosynthesis; L-phenylalanine biosynthesis I; L-tyrosine biosynthesis I; chorismate biosynthesis I
Linked pathways: D-erythrose 4-phosphate -> pentose phosphate pathway (non-oxidative branch) I
Evidence: computational
